NAD(+) biosynthesis in Subtercola boreus

Class: Cofactor biosynthesis. Proteins placed by automatic annotation (unreviewed entries).

Sub-pathway: iminoaspartate from L-aspartate (oxidase route)
Step 1 of 1: L-aspartate oxidase (EC 1.4.3.16). Genes: B7R54_10810 (A0A3E0VNN6)
  L-aspartate + O2 = iminosuccinate + H2O2 [RHEA:25876]

Sub-pathway: nicotinate D-ribonucleotide from nicotinate
Step 1 of 1: nicotinate phosphoribosyltransferase (EC 6.3.4.21). Genes: B7R54_10945 (A0A3E0VPA6)
  5-phospho-alpha-D-ribose 1-diphosphate + nicotinate + ATP + H2O = nicotinate beta-D-ribonucleotide + ADP + phosphate + diphosphate [RHEA:36163]

Sub-pathway: quinolinate from L-kynurenine
Step 2 of 3: kynureninase (EC 3.7.1.3). Genes: B7R54_11135 (A0A3E0VJR7)
  3-hydroxy-L-kynurenine + H2O = 3-hydroxyanthranilate + L-alanine + H(+) [RHEA:25143]
  L-kynurenine + H2O = anthranilate + L-alanine + H(+) [RHEA:16813]

Sub-pathway: quinolinate from iminoaspartate
Step 1 of 1: quinolinate synthase (EC 2.5.1.72). Genes: nadA (B7R54_10815, A0A3E0VI73)
  iminosuccinate + dihydroxyacetone phosphate = quinolinate + phosphate + 2 H2O + H(+) [RHEA:25888]

Sub-pathway: nicotinate D-ribonucleotide from quinolinate
Step 1 of 1: nicotinate-nucleotide diphosphorylase (carboxylating) (EC 2.4.2.19). Genes: B7R54_10805 (A0A3E0VJL4)
  nicotinate beta-D-ribonucleotide + CO2 + diphosphate = quinolinate + 5-phospho-alpha-D-ribose 1-diphosphate + 2 H(+) [RHEA:12733]

Sub-pathway: deamido-NAD(+) from nicotinate D-ribonucleotide
Step 1 of 1: nicotinate-nucleotide adenylyltransferase (EC 2.7.7.18). Genes: nadD (B7R54_05970, A0A3E0VFY7)
  nicotinate beta-D-ribonucleotide + ATP + H(+) = deamido-NAD(+) + diphosphate [RHEA:22860]
